A KEGG organism pathway
Organism: Cryptococcus gattii (Eukaryotes > Fungi > Basidiomycetes > Tremellomycetes)
Genes are placed on KEGG's reference pathway by orthology. The organism may not use every step.

[Reaction sequence 1]
1) L-Ornithine <=> L-Glutamate 5-semialdehyde. L-Ornithine + 2-Oxoglutarate <=> L-Glutamate 5-semialdehyde + L-Glutamate (R00667, EC 2.6.1.13). Catalysed by ornithine--oxo-acid transaminase: CGB_D2200W.
2) L-Glutamate 5-semialdehyde <=> (S)-1-Pyrroline-5-carboxylate. L-Glutamate 5-semialdehyde <=> (S)-1-Pyrroline-5-carboxylate + H2O (R03314). Non-enzymatic.
3) (S)-1-Pyrroline-5-carboxylate <=> L-Proline. L-Proline + NAD+ <=> (S)-1-Pyrroline-5-carboxylate + NADH + H+ (R01248, EC 1.5.1.2). Catalysed by pyrroline-5-carboxylate reductase: CGB_F5540C. Alternatively: L-Proline + NADP+ <=> (S)-1-Pyrroline-5-carboxylate + NADPH + H+ (R01251, EC 1.5.1.2). Catalysed by pyrroline-5-carboxylate reductase: CGB_F5540C.
4) L-Proline => (S)-1-Pyrroline-5-carboxylate. L-Proline + Quinone <=> (S)-1-Pyrroline-5-carboxylate + Hydroquinone (R01253, EC 1.5.5.2). Catalysed by proline dehydrogenase: CGB_E6420C, CGB_E6430C.

[Reaction sequence 2]
1) L-Glutamate => L-Glutamyl 5-phosphate. ATP + L-Glutamate <=> ADP + L-Glutamyl 5-phosphate (R00239, EC 2.7.2.11). Catalysed by glutamate 5-kinase: CGB_L0270C.
2) L-Glutamyl 5-phosphate => L-Glutamate 5-semialdehyde. L-Glutamate 5-semialdehyde + Orthophosphate + NADP+ <=> L-Glutamyl 5-phosphate + NADPH + H+ (R03313, EC 1.2.1.41). Catalysed by glutamate-5-semialdehyde dehydrogenase: CGB_D0510C.
3) L-Glutamate 5-semialdehyde <=> (S)-1-Pyrroline-5-carboxylate. L-Glutamate 5-semialdehyde <=> (S)-1-Pyrroline-5-carboxylate + H2O (R03314). Non-enzymatic.
4) (S)-1-Pyrroline-5-carboxylate <=> L-Proline. Reaction R01251 (CGB_F5540C), as in step 3 of reaction sequence 1.

[Reaction sequence 3]
1) L-Arginine => L-Ornithine. L-Arginine + H2O <=> L-Ornithine + Urea (R00551, EC 3.5.3.1). Catalysed by arginase: CGB_G6170C.
2) L-Ornithine => Putrescine. L-Ornithine <=> Putrescine + CO2 (R00670, EC 4.1.1.17). Catalysed by ornithine decarboxylase: CGB_C7220C.

[Reaction sequence 4 (genes listed for only part of it)]
1) Putrescine => N-Acetylputrescine. Reaction R01156. No gene is listed for this step.
2) N-Acetylputrescine => N4-Acetylaminobutanal. N-Acetylputrescine + H2O + Oxygen <=> N4-Acetylaminobutanal + Ammonia + Hydrogen peroxide (R04025, EC 1.4.3.4). Catalysed by monoamine oxidase: CGB_D1100W.
3) N4-Acetylaminobutanal => 4-Acetamidobutanoate. N4-Acetylaminobutanal + NAD+ + H2O <=> 4-Acetamidobutanoate + NADH + H+ (R05050, EC 1.2.1.3). Catalysed by aldehyde dehydrogenase (NAD+): CGB_D1930W, CGB_D4470W, CGB_F1340C, CGB_M0210C; aldehyde dehydrogenase family 7 member A1: CGB_A8240C.
4) 4-Acetamidobutanoate => 4-Aminobutanoate. Reaction R01987. No gene is listed for this step.

[Further reactions]
  S-Adenosyl-L-methionine => S-Adenosylmethioninamine. S-Adenosyl-L-methionine + H+ <=> S-Adenosylmethioninamine + CO2 (R00178, EC 4.1.1.50). Catalysed by S-adenosylmethionine decarboxylase: CGB_B0140C.
  S-Adenosylmethioninamine + Putrescine => Spermidine. S-Adenosylmethioninamine + Putrescine <=> 5'-Methylthioadenosine + Spermidine (R01920, EC 2.5.1.16). Catalysed by spermidine synthase / saccharopine dehydrogenase (NADP+, L-glutamate-forming): CGB_G5220C.
  L-Glutamate 5-semialdehyde => L-Glutamate. L-Glutamate 5-semialdehyde + NADP+ + H2O <=> L-Glutamate + NADPH + H+ (R13148, EC 1.2.1.88). Catalysed by 1-pyrroline-5-carboxylate dehydrogenase: CGB_L3110W.
  4-Guanidinobutanamide => 4-Guanidinobutanoate. 4-Guanidinobutanamide + H2O <=> 4-Guanidinobutanoate + Ammonia (R03180, EC 3.5.1.4). Catalysed by amidase: CGB_E2390W, CGB_N3150C.
  4-Aminobutyraldehyde => 4-Aminobutanoate. 4-Aminobutyraldehyde + NADP+ + H2O <=> 4-Aminobutanoate + NADPH + H+ (R01986, EC 1.2.1.3). Catalysed by aldehyde dehydrogenase (NAD+): CGB_D1930W, CGB_D4470W, CGB_F1340C, CGB_M0210C; aldehyde dehydrogenase family 7 member A1: CGB_A8240C.
  4-Aminobutyraldehyde => 4-Aminobutanoate. 4-Aminobutyraldehyde + NAD+ + H2O <=> 4-Aminobutanoate + NADH + H+ (R02549, EC 1.2.1.3). Catalysed by aldehyde dehydrogenase (NAD+): CGB_D1930W, CGB_D4470W, CGB_F1340C, CGB_M0210C; aldehyde dehydrogenase family 7 member A1: CGB_A8240C.
  Creatinine => N-Methylhydantoin. Creatinine + H2O <=> N-Methylhydantoin + Ammonia (R02922, EC 3.5.4.21). Catalysed by cytosine/creatinine deaminase: CGB_A6420C.
  L-Glutamate 5-semialdehyde => L-Glutamate. L-Glutamate 5-semialdehyde + NAD+ + H2O <=> L-Glutamate + NADH + H+ (R00245, EC 1.2.1.88). Catalysed by 1-pyrroline-5-carboxylate dehydrogenase: CGB_L3110W.
  (S)-1-Pyrroline-5-carboxylate => L-Glutamate. (S)-1-Pyrroline-5-carboxylate + NAD+ + 2 H2O <=> L-Glutamate + NADH + H+ (R00707, EC 1.2.1.88). Catalysed by 1-pyrroline-5-carboxylate dehydrogenase: CGB_L3110W.
  L-1-Pyrroline-3-hydroxy-5-carboxylate => Hydroxyproline. Hydroxyproline + NAD+ <=> L-1-Pyrroline-3-hydroxy-5-carboxylate + NADH + H+ (R03291, EC 1.5.1.2). Catalysed by pyrroline-5-carboxylate reductase: CGB_F5540C.
  L-1-Pyrroline-3-hydroxy-5-carboxylate => Hydroxyproline. Hydroxyproline + NADP+ <=> L-1-Pyrroline-3-hydroxy-5-carboxylate + NADPH + H+ (R03293, EC 1.5.1.2). Catalysed by pyrroline-5-carboxylate reductase: CGB_F5540C.
  L-4-Hydroxyglutamate semialdehyde => L-erythro-4-Hydroxyglutamate. L-erythro-4-Hydroxyglutamate + NADH + H+ <=> L-4-Hydroxyglutamate semialdehyde + NAD+ + H2O (R05051, EC 1.2.1.88). Catalysed by 1-pyrroline-5-carboxylate dehydrogenase: CGB_L3110W.
  L-erythro-4-Hydroxyglutamate => (4R)-4-Hydroxy-2-oxoglutarate. L-erythro-4-Hydroxyglutamate + 2-Oxoglutarate <=> (4R)-4-Hydroxy-2-oxoglutarate + L-Glutamate (R05052, EC 2.6.1.1). Catalysed by aspartate aminotransferase, mitochondrial: CGB_E2270W, CGB_M0340W, CGB_M1170C.
  (4R)-4-Hydroxy-2-oxoglutarate => Glyoxylate + Pyruvate. (4R)-4-Hydroxy-2-oxoglutarate <=> Pyruvate + Glyoxylate (R00471, EC 4.1.3.16). Catalysed by 4-hydroxy-2-oxoglutarate aldolase: CGB_C6100W.
  L-1-Pyrroline-3-hydroxy-5-carboxylate => L-erythro-4-Hydroxyglutamate. L-1-Pyrroline-3-hydroxy-5-carboxylate + NAD+ + 2 H2O <=> L-erythro-4-Hydroxyglutamate + NADH + H+ (R04444, EC 1.2.1.88). Catalysed by 1-pyrroline-5-carboxylate dehydrogenase: CGB_L3110W.
  L-1-Pyrroline-3-hydroxy-5-carboxylate => L-erythro-4-Hydroxyglutamate. L-1-Pyrroline-3-hydroxy-5-carboxylate + NADP+ + 2 H2O <=> L-erythro-4-Hydroxyglutamate + NADPH + H+ (R04445, EC 1.2.1.88). Catalysed by 1-pyrroline-5-carboxylate dehydrogenase: CGB_L3110W.
  D-Proline => 1-Pyrroline-2-carboxylate. D-Proline + Oxygen <=> 1-Pyrroline-2-carboxylate + Hydrogen peroxide (R02894, EC 1.4.3.3). Catalysed by D-amino-acid oxidase: CGB_E0280W, CGB_F4300W, CGB_G6310W.

[Other genes on the map]
  CGB_D6200C: arginase [K25365; EC 3.5.3.7, 3.5.3.10]

[Compounds on the reference map, across all species]
Peptide; S-Adenosyl-L-methionine; Pyruvate; L-Glutamate; Glyoxylate; L-Arginine; L-Ornithine; Urea; Putrescine; L-Proline; Agmatine; Sarcosine; p-Coumaroyl-CoA; Creatine; Spermidine; 4-Aminobutanoate; Feruloyl-CoA; 5-Aminopentanoate; N-Carbamoylputrescine; L-Aspartate 4-semialdehyde; Nitric oxide; 4-Aminobutyraldehyde; Guanidinoacetate; Spermine; D-Proline; Creatinine; Homocarnosine; 1,3-Diaminopropane; 4-Guanidinobutanoate; N-Carbamoylsarcosine; 5-Amino-2-oxopentanoic acid; S-Adenosylmethioninamine; Hydroxyproline; L-Glutamate 5-semialdehyde; N-Acetyl-L-glutamate 5-semialdehyde; Nopaline; Phosphocreatine; N-Methylhydantoin; 4-Guanidinobutanal; N-Acetylputrescine; 4-Acetamidobutanoate; 4-Guanidinobutanamide; Phosphoguanidinoacetate; L-Glutamyl 5-phosphate; N2-Succinyl-L-arginine; Norspermidine; N2-Succinyl-L-ornithine; 1-Pyrroline-2-carboxylate; 5-Guanidino-2-oxopentanoate; (S)-1-Pyrroline-5-carboxylate; Octopine; L-1-Pyrroline-3-hydroxy-5-carboxylate; trans-3-Hydroxy-L-proline; N-Succinyl-L-glutamate; N-Succinyl-L-glutamate 5-semialdehyde; N(omega)-Hydroxyarginine; N4-Acetylaminobutanal; L-4-Hydroxyglutamate semialdehyde; L-Arginine phosphate; (4R)-4-Hydroxy-2-oxoglutarate; L-erythro-4-Hydroxyglutamate; Feruloylputrescine; gamma-L-Glutamylputrescine; gamma-Glutamyl-gamma-aminobutyraldehyde; 4-(L-gamma-Glutamylamino)butanoate; Carboxyspermidine; Carboxynorspermidine; p-Coumaroylputrescine; cis-3-Hydroxy-L-proline; N1-(3-Aminopropyl)agmatine; N1-[(S)-3-amino-3-carboxypropyl]agmatine

The pathway described above: Arginine and proline metabolism - Cryptococcus gattii
KEGG pathway cgi00330
Class: Metabolism > Amino acid metabolism

[Modules complete in this genome]
  Polyamine biosynthesis, arginine => ornithine => putrescine (M00134)
  Proline biosynthesis, glutamate => proline (M00015)
  Proline degradation, proline => glutamate (M00970)
  Proline metabolism (M00972)

[Related pathways]
  Citrate cycle (TCA cycle); Arginine biosynthesis; Alanine, aspartate and glutamate metabolism; Glycine, serine and threonine metabolism; Cysteine and methionine metabolism; Lysine degradation; beta-Alanine metabolism; D-Amino acid metabolism; Glutathione metabolism; Glyoxylate and dicarboxylate metabolism; Butanoate metabolism; Pantothenate and CoA biosynthesis
